L-alanine degradation via dehydrogenase pathway in Winkia neuii BV029A5

Class: Amino-acid degradation. Proteins placed by automatic annotation (unreviewed entries).

Sub-pathway: NH(3) and pyruvate from L-alanine
Step 1 of 1: alanine dehydrogenase (EC 1.4.1.1). Genes: HMPREF9240_01769 (K0YNG9)
  L-alanine + NAD(+) + H2O = pyruvate + NH4(+) + NADH + H(+) [RHEA:18405]
